Organism: Mus musculus (translated from human by orthology)
Evidence: text mining, prediction, high-throughput screens or automatic expansion of pathway diagrams; not curated as such by hand

Text-mined or predicted regulation:
1. E2f4 (Transcription factor E2F4) regulates transcription of [this gene product] [ARACNe-GTEx, HTRIdb, PAZAR, DoRothEA confidence D; PMID 17531812]
2. Transcription factors without a cited paper, each regulates transcription of [this gene product]: Bach2, Bcl6, Bmal1, Brf2, Maf, Nfkb1, Rara, Tp63 [ReMap, DoRothEA confidence D]; Cebpa, Esr1, Ets1, Fos, Foxa1, Gata3, Hnf4a, Stat1, Tfap2c, Tp53 [PAZAR, DoRothEA confidence D]; Cebpd [HOCOMOCO, ReMap, DoRothEA confidence C]; Egr1 [JASPAR, PAZAR, DoRothEA confidence C]; Lyl1, Tcf3 [ARACNe-GTEx, ReMap, DoRothEA confidence C]; Runx1 [HOCOMOCO, PAZAR, DoRothEA confidence C]; Tbp [ENCODE-distal]

Target: Ccm2
Identifier: Q8K2Y9
Protein name: Cerebral cavernous malformations protein 2 homolog